# Polyamine metabolism

Organism: Populus trichocarpa
Source: MapMan bin assignment (PLAZA 5.0)

Polyamine metabolism > putrescine biosynthesis (6):
LOC18098106, LOC18102217, LOC18105718, LOC7453603, LOC7494661, Potri.002G015800

Polyamine metabolism > spermidine biosynthesis (13):
- LOC7468377 (S-adenosylmethionine decarboxylase proenzyme)
- LOC7491997 (thermospermine synthase ACAULIS5)
- LOC7459055 (spermidine synthase 1)
- LOC7489389 (S-adenosylmethionine decarboxylase proenzyme)
- LOC7465536 (spermine synthase)
- LOC7473401 (thermospermine synthase ACAULIS5)
- LOC127903880 (S-adenosylmethionine decarboxylase proenzyme-like)
- LOC7498087 (thermospermine synthase ACAULIS5)
- LOC7489418 (S-adenosylmethionine decarboxylase proenzyme)
- LOC7489825 (spermine synthase)
- LOC7497993 (S-adenosylmethionine decarboxylase proenzyme 4)
- LOC7469101 (S-adenosylmethionine decarboxylase proenzyme 4)
- LOC7471485 (spermidine synthase 1)

Polyamine metabolism > cadaverine biosynthesis (2):
LOC18107852 LOC127904703

Polyamine metabolism > polyamine conjugation (6):
- LOC7479872 (probable acetyltransferase NATA1-like)
- LOC7458830 (spermidine coumaroyl-CoA acyltransferase)
- LOC7489456 (spermidine hydroxycinnamoyl transferase)
- LOC18100471 (spermidine hydroxycinnamoyl transferase)
- LOC7494945 (probable acetyltransferase NATA1-like)
- LOC7468425 (probable acetyltransferase NATA1-like)

Polyamine metabolism > polyamine degradation (15):
LOC18102039 LOC7473402 LOC7468715 LOC7474212 LOC7483490 LOC7453763 LOC7464825 LOC7484673 LOC18106497 LOC7474214 LOC7477811 LOC18094397 LOC7474213 LOC7468334 LOC7463838

Identifier: 8
Child terms with annotated genes: Polyamine metabolism > putrescine biosynthesis (6); Polyamine metabolism > spermidine biosynthesis (13); Polyamine metabolism > cadaverine biosynthesis (2); Polyamine metabolism > polyamine conjugation (6); Polyamine metabolism > polyamine degradation (15)
